Pathway: Cysteine and methionine metabolism - Monopterus albus (swamp eel)
KEGG pathway malb00270
Organism: Monopterus albus (swamp eel) (Eukaryotes > Animals > Fishes > other Teleostei)
Genes are placed on KEGG's reference pathway by orthology. The organism may not use every step.
Class: Metabolism > Amino acid metabolism

Methionine salvage pathway (module M00034, complete in this genome)
1. L-Methionine => S-Adenosyl-L-methionine. Orthophosphate + Diphosphate + S-Adenosyl-L-methionine <=> ATP + L-Methionine + H2O (R00177, EC 2.5.1.6). Catalysed by S-adenosylmethionine synthetase: 109951201, mat2ab (109961602), mat1a (109961976), mat2aa (109963497), mat2b (109967971).
2. S-Adenosyl-L-methionine => S-Adenosylmethioninamine. S-Adenosyl-L-methionine + H+ <=> S-Adenosylmethioninamine + CO2 (R00178, EC 4.1.1.50). Catalysed by S-adenosylmethionine decarboxylase: amd1 (109968088).
3. S-Adenosylmethioninamine => 5'-Methylthioadenosine. S-Adenosylmethioninamine + Putrescine <=> 5'-Methylthioadenosine + Spermidine (R01920, EC 2.5.1.16). Catalysed by spermidine synthase: srm (109971053).
4. 5'-Methylthioadenosine => 5-Methylthio-D-ribose. Reaction R01401. No gene is listed for this step.
5. 5-Methylthio-D-ribose => S-Methyl-5-thio-D-ribose 1-phosphate. Reaction R04143. No gene is listed for this step.
* Alternative to steps 4-5: 5'-Methylthioadenosine => S-Methyl-5-thio-D-ribose 1-phosphate. 5'-Methylthioadenosine + Orthophosphate <=> Adenine + S-Methyl-5-thio-D-ribose 1-phosphate (R01402, EC 2.4.2.28). Catalysed by 5'-methylthioadenosine phosphorylase: mtap (109961336); purine-nucleoside/S-methyl-5'-thioadenosine phosphorylase / adenosine deaminase: lacc1 (109971939).
6. S-Methyl-5-thio-D-ribose 1-phosphate <=> S-Methyl-5-thio-D-ribulose 1-phosphate (R04420, EC 5.3.1.23). Catalysed by methylthioribose-1-phosphate isomerase: mri1 (109957973).
7. S-Methyl-5-thio-D-ribulose 1-phosphate => 2,3-Diketo-5-methylthiopentyl-1-phosphate. S-Methyl-5-thio-D-ribulose 1-phosphate <=> 2,3-Diketo-5-methylthiopentyl-1-phosphate + H2O (R07392, EC 4.2.1.109). Catalysed by methylthioribulose-1-phosphate dehydratase: apip (109965089).
8. 2,3-Diketo-5-methylthiopentyl-1-phosphate => 2-Hydroxy-3-keto-5-methylthiopentenyl-1-phosphate. Reaction R07393. No gene is listed for this step.
9. 2-Hydroxy-3-keto-5-methylthiopentenyl-1-phosphate => 1,2-Dihydroxy-5-(methylthio)pent-1-en-3-one. Reaction R07394. No gene is listed for this step.
* Alternative to steps 8-9: 2,3-Diketo-5-methylthiopentyl-1-phosphate => 1,2-Dihydroxy-5-(methylthio)pent-1-en-3-one. 2,3-Diketo-5-methylthiopentyl-1-phosphate + H2O <=> 1,2-Dihydroxy-5-(methylthio)pent-1-en-3-one + Orthophosphate (R07395, EC 3.1.3.77). Catalysed by enolase-phosphatase E1: enoph1 (109969761).
10. 1,2-Dihydroxy-5-(methylthio)pent-1-en-3-one => 4-Methylthio-2-oxobutanoic acid. 1,2-Dihydroxy-5-(methylthio)pent-1-en-3-one + Oxygen <=> 4-Methylthio-2-oxobutanoic acid + Formate (R07364, EC 1.13.11.54). Catalysed by 1,2-dihydroxy-3-keto-5-methylthiopentene dioxygenase: adi1 (109965048).
11. 4-Methylthio-2-oxobutanoic acid => L-Methionine. 4-Methylthio-2-oxobutanoic acid + L-Glutamate <=> L-Methionine + 2-Oxoglutarate (R07396, EC 2.6.1.5). Catalysed by tyrosine aminotransferase: tat (109967291).

Methionine degradation (module M00035, complete in this genome)
1. L-Methionine => S-Adenosyl-L-methionine. Reaction R00177 (109951201, mat2ab, mat1a, mat2aa, mat2b), as in step 1 of module M00034.
2. S-Adenosyl-L-methionine => S-Adenosyl-L-homocysteine. S-Adenosyl-L-methionine + DNA cytosine <=> S-Adenosyl-L-homocysteine + 5-Methylcytosine in DNA (R04858, EC 2.1.1.37). Catalysed by DNA (cytosine-5)-methyltransferase 1: dnmt1 (109965946); DNA (cytosine-5)-methyltransferase 3: dnmt3aa (109962317), dnmt3ab (109964554).
3. S-Adenosyl-L-homocysteine => L-Homocysteine. S-Adenosyl-L-homocysteine + H2O <=> Adenosine + L-Homocysteine (R00192, EC 3.13.2.1). Catalysed by adenosylhomocysteinase: 109964482, 109967832, ahcyl2b (109971129), ahcyl1 (109971875), ahcy (109974771).
4. L-Serine + L-Homocysteine => L-Cystathionine. L-Serine + L-Homocysteine <=> L-Cystathionine + H2O (R01290, EC 4.2.1.22). Catalysed by cystathionine beta-synthase: cbsa (109960512).

Further reactions
* L-Cystathionine => L-Homocysteine. L-Cystathionine + H2O <=> L-Homocysteine + Ammonia + Pyruvate (R01286, EC 4.4.1.13). Catalysed by kynurenine---oxoglutarate transaminase / cysteine-S-conjugate beta-lyase / glutamine---phenylpyruvate transaminase: kyat3 (109965770), kyat1 (109971345).
* L-Homocysteine => L-Methionine. 5-Methyltetrahydrofolate + L-Homocysteine <=> Tetrahydrofolate + L-Methionine (R00946, EC 2.1.1.13). Catalysed by 5-methyltetrahydrofolate--homocysteine methyltransferase: mtr (109966693).
* L-Cystathionine <=> L-Cysteine. L-Cystathionine + H2O <=> L-Cysteine + Ammonia + 2-Oxobutanoate (R01001, EC 4.4.1.1). Catalysed by cystathionine gamma-lyase: cth (109958292).
* 4-Methylthio-2-oxobutanoic acid => L-Methionine. L-Methionine + H2O + Oxygen <=> 4-Methylthio-2-oxobutanoic acid + Ammonia + Hydrogen peroxide (R00648, EC 1.4.3.2). Catalysed by L-amino-acid oxidase: il4i1 (109954170).
* S-Adenosyl-L-methionine => S-Adenosyl-L-homocysteine. S-Adenosyl-L-methionine + Glycine <=> S-Adenosyl-L-homocysteine + Sarcosine (R00367, EC 2.1.1.20). Catalysed by glycine N-methyltransferase: gnmt (109973687).
* S-Adenosylmethioninamine => 5'-Methylthioadenosine. S-Adenosylmethioninamine + Spermidine <=> 5'-Methylthioadenosine + Spermine (R02869, EC 2.5.1.22). Catalysed by spermine synthase: sms (109959604).
* 1,2-Dihydroxy-5-(methylthio)pent-1-en-3-one => 3-(Methylthio)propanoate. 1,2-Dihydroxy-5-(methylthio)pent-1-en-3-one + Oxygen <=> 3-(Methylthio)propanoate + Formate + CO (R07363, EC 1.13.11.53). Catalysed by 1,2-dihydroxy-3-keto-5-methylthiopentene dioxygenase: adi1.
* L-Homocysteine => L-Methionine. Betaine + L-Homocysteine <=> N,N-Dimethylglycine + L-Methionine (R02821, EC 2.1.1.5). Catalysed by betaine-homocysteine S-methyltransferase: bhmt (109953000), 109956508.
* L-Homocysteine => L-Methionine. S-Methyl-L-methionine + L-Homocysteine <=> 2 L-Methionine (R11063, EC 2.1.1.10). Catalysed by homocysteine S-methyltransferase: 109965734.
* 2-Oxobutanoate <=> (S)-2-Aminobutanoate. (S)-2-Aminobutanoate + 2-Oxoglutarate <=> 2-Oxobutanoate + L-Glutamate (R10991, EC 2.6.1.42). Catalysed by branched-chain amino acid aminotransferase: bcat2 (109963195).
* (S)-2-Aminobutanoate => gamma-L-Glutamyl-L-2-aminobutyrate. ATP + L-Glutamate + (S)-2-Aminobutanoate <=> ADP + Orthophosphate + gamma-L-Glutamyl-L-2-aminobutyrate (R10993, EC 6.3.2.2). Catalysed by glutamate---cysteine ligase catalytic subunit: gclc (109961911); glutamate---cysteine ligase regulatory subunit: gclm (109967426).
* gamma-L-Glutamyl-L-2-aminobutyrate => Ophthalmate. ATP + gamma-L-Glutamyl-L-2-aminobutyrate + Glycine <=> ADP + Orthophosphate + Ophthalmate (R10994, EC 6.3.2.3). Catalysed by glutathione synthase: gss (109970414).
* 2-Oxobutanoate <=> (S)-2-Aminobutanoate. L-Alanine + 2-Oxobutanoate <=> Pyruvate + (S)-2-Aminobutanoate (R10992, EC 2.6.1.44). Catalysed by alanine-glyoxylate transaminase / (R)-3-amino-2-methylpropionate-pyruvate transaminase: agxt2 (109960590).
* L-Cysteine <=> Pyruvate. L-Cysteine + H2O <=> Hydrogen sulfide + Pyruvate + Ammonia (R00782, EC 4.4.1.1, 4.4.1.13). Catalysed by kynurenine---oxoglutarate transaminase / cysteine-S-conjugate beta-lyase / glutamine---phenylpyruvate transaminase: kyat3, kyat1; cystathionine gamma-lyase: cth.
* L-Cysteine => 3-Sulfino-L-alanine. L-Cysteine + Oxygen <=> 3-Sulfino-L-alanine (R00893, EC 1.13.11.20). Catalysed by cysteine dioxygenase: cdo1 (109956542).
* 3-Sulfino-L-alanine => 3-Sulfinylpyruvate. 3-Sulfino-L-alanine + 2-Oxoglutarate <=> 3-Sulfinylpyruvate + L-Glutamate (R02619, EC 2.6.1.1). Catalysed by aspartate aminotransferase, cytoplasmic: got1l1 (109954914), got1 (109961150), 109973893; aspartate aminotransferase, mitochondrial: got2 (109965843).
* L-Cysteine <=> Mercaptopyruvate. L-Cysteine + 2-Oxoglutarate <=> Mercaptopyruvate + L-Glutamate (R00895, EC 2.6.1.3). Catalysed by cysteine transaminase: zgc:110843 (109957517).
* Mercaptopyruvate => 3-Mercaptolactate. 3-Mercaptolactate + NAD+ <=> Mercaptopyruvate + NADH + H+ (R03104, EC 1.1.1.27). Catalysed by L-lactate dehydrogenase: ldhba (109964760), ldhbb (109972523), ldha (109973568).
* Mercaptopyruvate => Pyruvate. Mercaptopyruvate + Thioredoxin <=> Hydrogen sulfide + Pyruvate + Thioredoxin disulfide (R03105, EC 2.8.1.2). Catalysed by thiosulfate/3-mercaptopyruvate sulfurtransferase: mpst (109951607), mpst (109972416).
* L-Cysteine <=> Mercaptopyruvate. L-Cysteine + 2-Oxoglutarate <=> Mercaptopyruvate + Glutamate (R00896, EC 2.6.1.1). Catalysed by aspartate aminotransferase, cytoplasmic: got1l1, got1, 109973893; aspartate aminotransferase, mitochondrial: got2.
* L-Cysteate <=> 3-Sulfopyruvate. L-Cysteate + 2-Oxoglutarate <=> 3-Sulfopyruvate + L-Glutamate (R02433, EC 2.6.1.1). Catalysed by aspartate aminotransferase, cytoplasmic: got1l1, got1, 109973893; aspartate aminotransferase, mitochondrial: got2.
* L-Cystine => Thiocysteine. L-Cystine + H2O <=> Pyruvate + Ammonia + Thiocysteine (R02408, EC 4.4.1.1, 4.4.1.13). Catalysed by kynurenine---oxoglutarate transaminase / cysteine-S-conjugate beta-lyase / glutamine---phenylpyruvate transaminase: kyat3, kyat1; cystathionine gamma-lyase: cth.
* L-Serine => Dehydroalanine. L-Serine <=> Dehydroalanine + H2O (R00590, EC 4.3.1.17). Catalysed by L-serine/L-threonine ammonia-lyase: sds (109954894), sdsl (109973684).
* O-Phospho-L-serine <=> 3-Phosphonooxypyruvate. O-Phospho-L-serine + 2-Oxoglutarate <=> 3-Phosphonooxypyruvate + L-Glutamate (R04173, EC 2.6.1.52). Catalysed by phosphoserine aminotransferase: psat1 (109956498).
* 3-Phosphonooxypyruvate <=> 3-Phospho-D-glycerate. 3-Phospho-D-glycerate + NAD+ <=> 3-Phosphonooxypyruvate + NADH + H+ (R01513, EC 1.1.1.95). Catalysed by D-3-phosphoglycerate dehydrogenase / 2-oxoglutarate reductase: phgdh (109958150).
* (2R)-3-Sulfolactate <=> 3-Sulfopyruvate. (2R)-3-Sulfolactate + NAD+ <=> 3-Sulfopyruvate + NADH + H+ (R07136, EC 1.1.1.37). Catalysed by malate dehydrogenase: mdh1 (109952294), mdh1ab (109961149); malate dehydrogenase: mdh2 (109958229).

Modules complete in this genome
* Methionine degradation (M00035)
* Methionine salvage pathway (M00034)
* Cysteine biosynthesis, homocysteine + serine => cysteine (M00338)
